Porphyrin metabolism - Candidatus Sodalis pierantonii
KEGG pathway pes00860
Organism: Candidatus Sodalis pierantonii (Prokaryotes > Bacteria > Enterobacteria > Sodalis)
Genes are placed on KEGG's reference pathway by orthology. The organism may not use every step.
Class: Metabolism > Metabolism of cofactors and vitamins

[Siroheme biosynthesis, glutamyl-tRNA => siroheme (module M00846, complete in this genome)]
1) L-Glutamyl-tRNA(Glu) => (S)-4-Amino-5-oxopentanoate. L-Glutamyl-tRNA(Glu) + NADPH + H+ <=> (S)-4-Amino-5-oxopentanoate + tRNA(Glu) + NADP+ (R04109, EC 1.2.1.70). Catalysed by glutamyl-tRNA reductase: hemA (SOPEG_2481).
2) (S)-4-Amino-5-oxopentanoate => 5-Aminolevulinate. 5-Aminolevulinate <=> (S)-4-Amino-5-oxopentanoate (R02272, EC 5.4.3.8). Catalysed by glutamate-1-semialdehyde 2,1-aminomutase: hemL (SOPEG_0986).
3) 5-Aminolevulinate => Porphobilinogen. 2 5-Aminolevulinate <=> Porphobilinogen + 2 H2O (R00036, EC 4.2.1.24). Catalysed by porphobilinogen synthase: hemB (SOPEG_1510).
4) Porphobilinogen => Hydroxymethylbilane. 4 Porphobilinogen + H2O <=> Hydroxymethylbilane + 4 Ammonia (R00084, EC 2.5.1.61). Catalysed by hydroxymethylbilane synthase: hemC (SOPEG_0333).
5) Hydroxymethylbilane => Uroporphyrinogen III. Hydroxymethylbilane <=> Uroporphyrinogen III + H2O (R03165, EC 4.2.1.75). Catalysed by uroporphyrinogen-III synthase: hemD (SOPEG_0334).
6) Uroporphyrinogen III => Precorrin 2. 2 S-Adenosyl-L-methionine + Uroporphyrinogen III <=> 2 S-Adenosyl-L-homocysteine + Precorrin 2 (R03194, EC 2.1.1.107). Catalysed by uroporphyrin-III C-methyltransferase / precorrin-2 dehydrogenase / sirohydrochlorin ferrochelatase: cysG (SOPEG_1019); uroporphyrin-III C-methyltransferase: hemX (SOPEG_0335).
7) Precorrin 2 => Sirohydrochlorin. Precorrin 2 + NAD+ <=> Sirohydrochlorin + NADH + H+ (R03947, EC 1.3.1.76). Catalysed by uroporphyrin-III C-methyltransferase / precorrin-2 dehydrogenase / sirohydrochlorin ferrochelatase: cysG.
8) Sirohydrochlorin => Siroheme. Siroheme + 2 H+ <=> Fe2+ + Sirohydrochlorin (R02864, EC 4.99.1.4). Catalysed by uroporphyrin-III C-methyltransferase / precorrin-2 dehydrogenase / sirohydrochlorin ferrochelatase: cysG.

[Heme biosynthesis, plants and bacteria, glutamate => heme (module M00121, partly present)]
1) L-Glutamate => L-Glutamyl-tRNA(Glu). tRNA(Glu) + L-Glutamate + ATP <=> L-Glutamyl-tRNA(Glu) + Diphosphate + AMP (R05578, EC 6.1.1.17). Catalysed by glutamyl-tRNA synthetase: gltX (SOPEG_2927).
2) L-Glutamyl-tRNA(Glu) => (S)-4-Amino-5-oxopentanoate. Reaction R04109 (hemA), as in step 1 of module M00846.
3) (S)-4-Amino-5-oxopentanoate => 5-Aminolevulinate. Reaction R02272 (hemL), as in step 2 of module M00846.
4) 5-Aminolevulinate => Porphobilinogen. Reaction R00036 (hemB), as in step 3 of module M00846.
5) Porphobilinogen => Hydroxymethylbilane. Reaction R00084 (hemC), as in step 4 of module M00846.
6) Hydroxymethylbilane => Uroporphyrinogen III. Reaction R03165 (hemD), as in step 5 of module M00846.
7) Uroporphyrinogen III => Coproporphyrinogen III. Reaction R03197. No gene is listed for this step.
8) Coproporphyrinogen III => Protoporphyrinogen IX. Coproporphyrinogen III + Oxygen <=> Protoporphyrinogen IX + 2 CO2 + 2 H2O (R03220, EC 1.3.3.3). Catalysed by coproporphyrinogen III oxidase: hemF (SOPEG_2988).
9) Protoporphyrinogen IX => Protoporphyrin. Protoporphyrinogen IX + 3 Quinone <=> Protoporphyrin + 3 Hydroquinone (R09489, EC 1.3.5.3). Catalysed by menaquinone-dependent protoporphyrinogen oxidase: hemG (SOPEG_3607).
10) Protoporphyrin => Heme. Protoporphyrin + Fe2+ <=> Heme + 2 H+ (R00310, EC 4.98.1.1). Catalysed by protoporphyrin/coproporphyrin ferrochelatase: hemH (SOPEG_3974).

[Further reactions]
- Coproporphyrin III => Fe-coproporphyrin III. Fe-coproporphyrin III + 2 H+ <=> Coproporphyrin III + Fe2+ (R11329, EC 4.99.1.9). Catalysed by protoporphyrin/coproporphyrin ferrochelatase: hemH.
- Fe2+ => Fe3+. Oxygen + 4 Fe2+ + 4 H+ <=> 4 Fe3+ + 2 H2O (R00078, EC 1.16.3.1). Catalysed by bacterioferritin: bfrA (SOPEG_0098).
- Heme => Heme O. Heme + H2O + trans,trans-Farnesyl diphosphate <=> Heme O + Diphosphate (R07411, EC 2.5.1.141). Catalysed by heme o synthase: cyoE (SOPEG_4014).

[Modules complete in this genome]
- Siroheme biosynthesis, glutamyl-tRNA => siroheme (M00846)
